Lipid metabolism > phytosterol biosynthesis > plant sterol pathway > sterol C-22 desaturase
Avicennia marina, MapMan bin assignment (PLAZA 5.0)

Identifier: 5.5.1.9
Parent bin: Lipid metabolism > phytosterol biosynthesis > plant sterol pathway

Genes assigned to this bin (1):
- MSTRG.14771
